CDP-diacylglycerol biosynthesis in Malurus cyaneus samueli

Class: Phospholipid metabolism. Proteins placed by automatic annotation (unreviewed entries).

Sub-pathway: CDP-diacylglycerol from sn-glycerol 3-phosphate
Step 1 of 3: glycerol-3-phosphate 1-O-acyltransferase (EC 2.3.1.15). Genes: ENSMCSG00000002219.1 (A0A8C5T5Q1)
  sn-glycerol 3-phosphate + an acyl-CoA = a 1-acyl-sn-glycero-3-phosphate + CoA [RHEA:15325]
  sn-glycerol 3-phosphate + hexadecanoyl-CoA = 1-hexadecanoyl-sn-glycero-3-phosphate + CoA [RHEA:35723]
  sn-glycerol 3-phosphate + (9Z)-octadecenoyl-CoA = 1-(9Z-octadecenoyl)-sn-glycero-3-phosphate + CoA [RHEA:37199]
  dodecanoyl-CoA + sn-glycerol 3-phosphate = 1-dodecanoyl-sn-glycerol 3-phosphate + CoA [RHEA:35727]
  (9Z,12Z)-octadecadienoyl-CoA + sn-glycerol 3-phosphate = 1-(9Z,12Z)-octadecadienoyl-sn-glycero-3-phosphate + CoA [RHEA:37203]
  sn-glycerol 3-phosphate + octadecanoyl-CoA = 1-octadecanoyl-sn-glycero-3-phosphate + CoA [RHEA:37195]
  1-acyl-sn-glycero-3-phospho-(1'-sn-glycerol) + an acyl-CoA = a 1,2-diacyl-sn-glycero-3-phospho-(1'-sn-glycerol) + CoA [RHEA:33203]
Step 3 of 3: phosphatidate cytidylyltransferase (EC 2.7.7.41). Genes: ENSMCSG00000010714.1 (A0A8C5U1S0)
  a 1,2-diacyl-sn-glycero-3-phosphate + CTP + H(+) = a CDP-1,2-diacyl-sn-glycerol + diphosphate [RHEA:16229]
Step 3 of 3: phosphatidate cytidylyltransferase (EC 2.7.7.41). Genes: ENSMCSG00000014485.1 (A0A8C5X9I4)
  a 1,2-diacyl-sn-glycero-3-phosphate + CTP + H(+) = a CDP-1,2-diacyl-sn-glycerol + diphosphate [RHEA:16229]
  1-octadecanoyl-2-(5Z,8Z,11Z,14Z-eicosatetraenoyl)-sn-glycero-3-phosphate + CTP + H(+) = 1-octadecanoyl-2-(5Z,8Z,11Z,14Z-eicosatetraenoyl)-sn-glycero-3-cytidine-5'-diphosphate + diphosphate [RHEA:45648]
  1-octadecanoyl-2-(9Z,12Z-octadecadienoyl)-sn-glycero-3-phosphate + CTP + H(+) = 1-octadecanoyl-2-(9Z,12Z-octadecadienoyl)-sn-glycero-3-cytidine-5'-diphosphate + diphosphate [RHEA:45660]
  1-octadecanoyl-2-(9Z-octadecenoyl)-sn-glycero-3-phosphate + CTP + H(+) = 1-octadecanoyl-2-(9Z-octadecenoyl)-sn-glycero-3-cytidine-5'-diphosphate + diphosphate [RHEA:45664]
  1,2-di-(5Z,8Z,11Z,14Z)-eicosatetraenoyl-sn-glycero-3-phosphate + CTP + H(+) = 1,2-di-(5Z,8Z,11Z,14Z-eicosatetraenoyl)-sn-glycero-3-cytidine-5'-diphosphate + diphosphate [RHEA:45656]
  1,2-di-(9Z,12Z-octadecadienoyl)-sn-glycero-3-phosphate + CTP + H(+) = 1,2-di-(9Z,12Z-octadecadienoyl)-sn-glycero-3-cytidine-5'-diphosphate + diphosphate [RHEA:45672]
  1,2-di-(9Z-octadecenoyl)-sn-glycero-3-phosphate + CTP + H(+) = 1,2-di-(9Z-octadecenoyl)-sn-glycero-3-cytidine-5'-diphosphate + diphosphate [RHEA:45676]
  1-hexadecanoyl-2-(5Z,8Z,11Z,14Z-eicosatetraenoyl)-sn-glycero-3-phosphate + CTP + H(+) = 1-hexadecanoyl-2-(5Z,8Z,11Z,14Z-eicosatetraenoyl)-sn-glycero-3-cytidine-5'-diphosphate + diphosphate [RHEA:45652]
  1-octadecanoyl-2-(4Z,7Z,10Z,13Z,16Z,19Z-docosahexaenoyl)-sn-glycero-3-phosphate + CTP + H(+) = 1-octadecanoyl-2-(4Z,7Z,10Z,13Z,16Z,19Z-docosahexaenoyl)-sn-glycero-3-cytidine-5'-diphosphate + diphosphate [RHEA:45668]
Step 3 of 3: phosphatidate cytidylyltransferase (EC 2.7.7.41). Genes: ENSMCSG00000003749.1 (A0A8C5TBP0)
  a 1,2-diacyl-sn-glycero-3-phosphate + CTP + H(+) = a CDP-1,2-diacyl-sn-glycerol + diphosphate [RHEA:16229]
  1-octadecanoyl-2-(9Z,12Z-octadecadienoyl)-sn-glycero-3-phosphate + CTP + H(+) = 1-octadecanoyl-2-(9Z,12Z-octadecadienoyl)-sn-glycero-3-cytidine-5'-diphosphate + diphosphate [RHEA:45660]
  1,2-di-(5Z,8Z,11Z,14Z)-eicosatetraenoyl-sn-glycero-3-phosphate + CTP + H(+) = 1,2-di-(5Z,8Z,11Z,14Z-eicosatetraenoyl)-sn-glycero-3-cytidine-5'-diphosphate + diphosphate [RHEA:45656]
  1,2-di-(9Z-octadecenoyl)-sn-glycero-3-phosphate + CTP + H(+) = 1,2-di-(9Z-octadecenoyl)-sn-glycero-3-cytidine-5'-diphosphate + diphosphate [RHEA:45676]
  1,2-di-(9Z,12Z-octadecadienoyl)-sn-glycero-3-phosphate + CTP + H(+) = 1,2-di-(9Z,12Z-octadecadienoyl)-sn-glycero-3-cytidine-5'-diphosphate + diphosphate [RHEA:45672]
  1-octadecanoyl-2-(5Z,8Z,11Z,14Z-eicosatetraenoyl)-sn-glycero-3-phosphate + CTP + H(+) = 1-octadecanoyl-2-(5Z,8Z,11Z,14Z-eicosatetraenoyl)-sn-glycero-3-cytidine-5'-diphosphate + diphosphate [RHEA:45648]
  1-octadecanoyl-2-(9Z-octadecenoyl)-sn-glycero-3-phosphate + CTP + H(+) = 1-octadecanoyl-2-(9Z-octadecenoyl)-sn-glycero-3-cytidine-5'-diphosphate + diphosphate [RHEA:45664]
  1-octadecanoyl-2-(4Z,7Z,10Z,13Z,16Z,19Z-docosahexaenoyl)-sn-glycero-3-phosphate + CTP + H(+) = 1-octadecanoyl-2-(4Z,7Z,10Z,13Z,16Z,19Z-docosahexaenoyl)-sn-glycero-3-cytidine-5'-diphosphate + diphosphate [RHEA:45668]
  1-hexadecanoyl-2-(5Z,8Z,11Z,14Z-eicosatetraenoyl)-sn-glycero-3-phosphate + CTP + H(+) = 1-hexadecanoyl-2-(5Z,8Z,11Z,14Z-eicosatetraenoyl)-sn-glycero-3-cytidine-5'-diphosphate + diphosphate [RHEA:45652]
Step 3 of 3: phosphatidate cytidylyltransferase (EC 2.7.7.41). Genes: ENSMCSG00000014485.1 (A0A8C5UEA8)
  a 1,2-diacyl-sn-glycero-3-phosphate + CTP + H(+) = a CDP-1,2-diacyl-sn-glycerol + diphosphate [RHEA:16229]
  1-octadecanoyl-2-(9Z-octadecenoyl)-sn-glycero-3-phosphate + CTP + H(+) = 1-octadecanoyl-2-(9Z-octadecenoyl)-sn-glycero-3-cytidine-5'-diphosphate + diphosphate [RHEA:45664]
  1,2-di-(9Z,12Z-octadecadienoyl)-sn-glycero-3-phosphate + CTP + H(+) = 1,2-di-(9Z,12Z-octadecadienoyl)-sn-glycero-3-cytidine-5'-diphosphate + diphosphate [RHEA:45672]
  1,2-di-(5Z,8Z,11Z,14Z)-eicosatetraenoyl-sn-glycero-3-phosphate + CTP + H(+) = 1,2-di-(5Z,8Z,11Z,14Z-eicosatetraenoyl)-sn-glycero-3-cytidine-5'-diphosphate + diphosphate [RHEA:45656]
  1-octadecanoyl-2-(9Z,12Z-octadecadienoyl)-sn-glycero-3-phosphate + CTP + H(+) = 1-octadecanoyl-2-(9Z,12Z-octadecadienoyl)-sn-glycero-3-cytidine-5'-diphosphate + diphosphate [RHEA:45660]
  1-octadecanoyl-2-(5Z,8Z,11Z,14Z-eicosatetraenoyl)-sn-glycero-3-phosphate + CTP + H(+) = 1-octadecanoyl-2-(5Z,8Z,11Z,14Z-eicosatetraenoyl)-sn-glycero-3-cytidine-5'-diphosphate + diphosphate [RHEA:45648]
  1-hexadecanoyl-2-(5Z,8Z,11Z,14Z-eicosatetraenoyl)-sn-glycero-3-phosphate + CTP + H(+) = 1-hexadecanoyl-2-(5Z,8Z,11Z,14Z-eicosatetraenoyl)-sn-glycero-3-cytidine-5'-diphosphate + diphosphate [RHEA:45652]
  1-octadecanoyl-2-(4Z,7Z,10Z,13Z,16Z,19Z-docosahexaenoyl)-sn-glycero-3-phosphate + CTP + H(+) = 1-octadecanoyl-2-(4Z,7Z,10Z,13Z,16Z,19Z-docosahexaenoyl)-sn-glycero-3-cytidine-5'-diphosphate + diphosphate [RHEA:45668]
  1,2-di-(9Z-octadecenoyl)-sn-glycero-3-phosphate + CTP + H(+) = 1,2-di-(9Z-octadecenoyl)-sn-glycero-3-cytidine-5'-diphosphate + diphosphate [RHEA:45676]
Step 3 of 3: phosphatidate cytidylyltransferase (EC 2.7.7.41). Genes: ENSMCSG00000014485.1 (A0A8C5X9I6)
  a 1,2-diacyl-sn-glycero-3-phosphate + CTP + H(+) = a CDP-1,2-diacyl-sn-glycerol + diphosphate [RHEA:16229]
  1,2-di-(9Z,12Z-octadecadienoyl)-sn-glycero-3-phosphate + CTP + H(+) = 1,2-di-(9Z,12Z-octadecadienoyl)-sn-glycero-3-cytidine-5'-diphosphate + diphosphate [RHEA:45672]
  1-octadecanoyl-2-(9Z,12Z-octadecadienoyl)-sn-glycero-3-phosphate + CTP + H(+) = 1-octadecanoyl-2-(9Z,12Z-octadecadienoyl)-sn-glycero-3-cytidine-5'-diphosphate + diphosphate [RHEA:45660]
  1-octadecanoyl-2-(9Z-octadecenoyl)-sn-glycero-3-phosphate + CTP + H(+) = 1-octadecanoyl-2-(9Z-octadecenoyl)-sn-glycero-3-cytidine-5'-diphosphate + diphosphate [RHEA:45664]
  1,2-di-(5Z,8Z,11Z,14Z)-eicosatetraenoyl-sn-glycero-3-phosphate + CTP + H(+) = 1,2-di-(5Z,8Z,11Z,14Z-eicosatetraenoyl)-sn-glycero-3-cytidine-5'-diphosphate + diphosphate [RHEA:45656]
  1-hexadecanoyl-2-(5Z,8Z,11Z,14Z-eicosatetraenoyl)-sn-glycero-3-phosphate + CTP + H(+) = 1-hexadecanoyl-2-(5Z,8Z,11Z,14Z-eicosatetraenoyl)-sn-glycero-3-cytidine-5'-diphosphate + diphosphate [RHEA:45652]
  1-octadecanoyl-2-(4Z,7Z,10Z,13Z,16Z,19Z-docosahexaenoyl)-sn-glycero-3-phosphate + CTP + H(+) = 1-octadecanoyl-2-(4Z,7Z,10Z,13Z,16Z,19Z-docosahexaenoyl)-sn-glycero-3-cytidine-5'-diphosphate + diphosphate [RHEA:45668]
  1,2-di-(9Z-octadecenoyl)-sn-glycero-3-phosphate + CTP + H(+) = 1,2-di-(9Z-octadecenoyl)-sn-glycero-3-cytidine-5'-diphosphate + diphosphate [RHEA:45676]
  1-octadecanoyl-2-(5Z,8Z,11Z,14Z-eicosatetraenoyl)-sn-glycero-3-phosphate + CTP + H(+) = 1-octadecanoyl-2-(5Z,8Z,11Z,14Z-eicosatetraenoyl)-sn-glycero-3-cytidine-5'-diphosphate + diphosphate [RHEA:45648]
Step 3 of 3: phosphatidate cytidylyltransferase (EC 2.7.7.41). Genes: ENSMCSG00000014485.1 (A0A8C5UEW5)
  a 1,2-diacyl-sn-glycero-3-phosphate + CTP + H(+) = a CDP-1,2-diacyl-sn-glycerol + diphosphate [RHEA:16229]
  1,2-di-(9Z-octadecenoyl)-sn-glycero-3-phosphate + CTP + H(+) = 1,2-di-(9Z-octadecenoyl)-sn-glycero-3-cytidine-5'-diphosphate + diphosphate [RHEA:45676]
  1-octadecanoyl-2-(4Z,7Z,10Z,13Z,16Z,19Z-docosahexaenoyl)-sn-glycero-3-phosphate + CTP + H(+) = 1-octadecanoyl-2-(4Z,7Z,10Z,13Z,16Z,19Z-docosahexaenoyl)-sn-glycero-3-cytidine-5'-diphosphate + diphosphate [RHEA:45668]
  1-octadecanoyl-2-(9Z-octadecenoyl)-sn-glycero-3-phosphate + CTP + H(+) = 1-octadecanoyl-2-(9Z-octadecenoyl)-sn-glycero-3-cytidine-5'-diphosphate + diphosphate [RHEA:45664]
  1,2-di-(5Z,8Z,11Z,14Z)-eicosatetraenoyl-sn-glycero-3-phosphate + CTP + H(+) = 1,2-di-(5Z,8Z,11Z,14Z-eicosatetraenoyl)-sn-glycero-3-cytidine-5'-diphosphate + diphosphate [RHEA:45656]
  1,2-di-(9Z,12Z-octadecadienoyl)-sn-glycero-3-phosphate + CTP + H(+) = 1,2-di-(9Z,12Z-octadecadienoyl)-sn-glycero-3-cytidine-5'-diphosphate + diphosphate [RHEA:45672]
  1-octadecanoyl-2-(5Z,8Z,11Z,14Z-eicosatetraenoyl)-sn-glycero-3-phosphate + CTP + H(+) = 1-octadecanoyl-2-(5Z,8Z,11Z,14Z-eicosatetraenoyl)-sn-glycero-3-cytidine-5'-diphosphate + diphosphate [RHEA:45648]
  1-octadecanoyl-2-(9Z,12Z-octadecadienoyl)-sn-glycero-3-phosphate + CTP + H(+) = 1-octadecanoyl-2-(9Z,12Z-octadecadienoyl)-sn-glycero-3-cytidine-5'-diphosphate + diphosphate [RHEA:45660]
  1-hexadecanoyl-2-(5Z,8Z,11Z,14Z-eicosatetraenoyl)-sn-glycero-3-phosphate + CTP + H(+) = 1-hexadecanoyl-2-(5Z,8Z,11Z,14Z-eicosatetraenoyl)-sn-glycero-3-cytidine-5'-diphosphate + diphosphate [RHEA:45652]
